Organism: Spirodela polyrhiza
Source: MapMan bin assignment (MapMan store resource 545)

Genes assigned to this bin (1):
- spipo2g0025500

MapMan bin: Chromatin organisation > DNA methylation > RNA-independent DNA methylation > DNA chromomethylase (CMT)
Identifier: 12.5.2.4
Parent bin: Chromatin organisation > DNA methylation > RNA-independent DNA methylation
